A KEGG organism pathway
Organism: Teichococcus cervicalis (Prokaryotes > Bacteria > Alphaproteobacteria > Roseomonas)
The steps and any description are KEGG's general ones. This genome's genes are matched to them by orthology.

Reactions
- UDP-glucose <=> UDP-glucuronate. UDP-glucose + H2O + 2 NAD+ <=> UDP-glucuronate + 2 NADH + 2 H+ (R00286, EC 1.1.1.22). Catalysed by UDPglucose 6-dehydrogenase: PFY06_08325.
- D-Glucose 1-phosphate => UDP-glucose. UTP + D-Glucose 1-phosphate <=> Diphosphate + UDP-glucose (R00289, EC 2.7.7.9). Catalysed by UTP--glucose-1-phosphate uridylyltransferase: galU (PFY06_14575).
- D-Fructuronate <=> D-Mannonate. D-Mannonate + NAD+ <=> D-Fructuronate + NADH + H+ (R02454, EC 1.1.1.57). Catalysed by fructuronate reductase: PFY06_17880.
- D-Mannonate <=> 2-Dehydro-3-deoxy-D-gluconate. D-Mannonate <=> 2-Dehydro-3-deoxy-D-gluconate + H2O (R05606, EC 4.2.1.8). Catalysed by mannonate dehydratase: uxuA (PFY06_17885).
- L-Gulonate <=> D-Fructuronate. L-Gulonate + NAD+ <=> D-Fructuronate + NADH + H+ (R10848, EC 1.1.1.380). Catalysed by L-gulonate 5-dehydrogenase: PFY06_17860.
- D-Xylose => D-Xylonolactone. D-Xylose + NAD+ <=> D-Xylonolactone + NADH + H+ (R01429, EC 1.1.1.175). Catalysed by D-xylose 1-dehydrogenase: PFY06_19750.
- D-Xylonate <=> 2-Dehydro-3-deoxy-D-xylonate. D-Xylonate <=> 2-Dehydro-3-deoxy-D-xylonate + H2O (R02429, EC 4.2.1.82). Catalysed by xylonate dehydratase: PFY06_14010.
- 2,5-Dioxopentanoate => 2-Oxoglutarate. 2,5-Dioxopentanoate + NADP+ + H2O <=> 2-Oxoglutarate + NADPH + H+ (R00264, EC 1.2.1.26). Catalysed by 2,5-dioxopentanoate dehydrogenase: PFY06_20625.
- 2-Dehydro-3-deoxy-D-gluconate <=> (4S)-4,6-Dihydroxy-2,5-dioxohexanoate. 2-Dehydro-3-deoxy-D-gluconate + NAD+ <=> (4S)-4,6-Dihydroxy-2,5-dioxohexanoate + NADH + H+ (R01542, EC 1.1.1.127). Catalysed by 2-dehydro-3-deoxy-D-gluconate 5-dehydrogenase: PFY06_06305.
- D-Ribulose 5-phosphate <=> D-Xylulose 5-phosphate (R01529, EC 5.1.3.1). Catalysed by ribulose-phosphate 3-epimerase: rpe (PFY06_01600).
- D-Ribulose <=> D-Ribulose 5-phosphate. ATP + D-Ribulose <=> ADP + D-Ribulose 5-phosphate (R01526, EC 2.7.1.47). Catalysed by D-ribulokinase: PFY06_19730.
- D-Ribulose 1-phosphate <=> Glycerone phosphate + Glycolaldehyde (R12696, EC 4.1.2.17). Catalysed by L-fuculose-phosphate aldolase: PFY06_19305.

This pathway is Pentose and glucuronate interconversions - Teichococcus cervicalis.
KEGG pathway rcv00040
Class: Metabolism > Carbohydrate metabolism
